Cell cycle organisation > organellar DNA replication > DNA gyrase complex > subunit A
Oryza sativa ssp. indica, MapMan bin assignment (PLAZA 5.0)

Identifier: 13.5.3.1
Parent bin: Cell cycle organisation > organellar DNA replication > DNA gyrase complex

Genes assigned to this bin (1):
- OsR498G0307258800.01
